Glycerophospholipid metabolism in Salmonella bongori serovar 66 z41 str SA19983605 (part 1 of 2)
Subsystem of AGORA2 Salmonella bongori serovar 66 z41 str SA19983605, a genome-scale metabolic model of Salmonella bongori serovar 66 z41 str SA19983605, version 2.01. It holds 188 reactions and 28 genes.

- 14-methyl-hexa-decanoyl-ACP + Coenzyme A ⇌ acyl carrier protein + fa12coa,Anteiso-C17:0 CoA Anteisoheptadecanoyl-CoA in the cytosol. 14-methyl-hexa-decanoyl-ACP[acyl-carrier-protein] transferase (EC 2.3.1.180), encoded by LFZ56_RS12820. MetaNetX MNXR53361.
- 2-methylbutanoyl-CoA(4-) + acyl carrier protein ⇌ 2-methylbutanoyl-ACP,2-methylbutyryl-ACP + Coenzyme A in the cytosol. 2-methylbutanoyl-CoA[acyl-carrier-protein] transferase (EC 2.3.1.180), encoded by LFZ56_RS12820. MetaNetX MNXR53357.
- 12-methyl-tetra-decanoyl-ACP + Coenzyme A ⇌ acyl carrier protein + fa4coa,Anteiso-C15:0 CoA Anteisopentadecanoyl-CoA in the cytosol. 12-methyl-tetra-decanoyl-ACP[acyl-carrier-protein] transferase (EC 2.3.1.180), encoded by LFZ56_RS12820. MetaNetX MNXR53360.
- acyl carrier protein + isobutyryl-CoA(4-) ⇌ 2-methylpropionyl-ACP,isobutyryl-ACP + Coenzyme A in the cytosol. 2-methylpropionyl-CoA[acyl-carrier-protein] transferase (EC 2.3.1.180), encoded by LFZ56_RS12820. MetaNetX MNXR53359.
- 14-methyl-pentadecanoyl-ACP + Coenzyme A ⇌ acyl carrier protein + fa6coa,Iso-C16:0 CoA Isohexadecanoyl-CoA in the cytosol. 14-methyl-pentadecanoyl-ACP[acyl-carrier-protein] transferase (EC 2.3.1.180), encoded by LFZ56_RS12820. MetaNetX MNXR53365.
- 15-methyl-hexa-decanoyl-ACP + Coenzyme A ⇌ acyl carrier protein + fa11coa, Iso-C17:0 CoA Isoheptadecanoyl-CoA in the cytosol. 15-methyl-hexa-decanoyl-ACP[acyl-carrier-protein] transferase (EC 2.3.1.180), encoded by LFZ56_RS12820. MetaNetX MNXR53363.
- 13-methyl-tetra-decanoyl-ACP + Coenzyme A ⇌ acyl carrier protein + fa3coa,Iso-C15:0 CoA Isopentadecanoyl-CoA in the cytosol. 13-methyl-tetra-decanoyl-ACP[acyl-carrier-protein] transferase (EC 2.3.1.180), encoded by LFZ56_RS12820. MetaNetX MNXR53362.
- 12-methyl-tridecanoyl-ACP + Coenzyme A ⇌ acyl carrier protein + fa1coa,Iso-C14:0 CoA Isotetradecanoyl-CoA in the cytosol. 12-methyl-tridecanoyl-ACP[acyl-carrier-protein] transferase (EC 2.3.1.180), encoded by LFZ56_RS12820. MetaNetX MNXR53364.
- acyl carrier protein + Isovaleryl-CoA ⇌ 3-methylbutanoyl-ACP,isovaleryl-ACP + Coenzyme A in the cytosol. 3-methylbutanoyl-CoA[acyl-carrier-protein] transferase (EC 2.3.1.180), encoded by LFZ56_RS12820. MetaNetX MNXR53358.
- Coenzyme A + Palmitoyl-ACP (n-C16:0ACP) ⇌ acyl carrier protein + Palmitoyl-CoA (n-C16:0CoA) in the cytosol. hexadecanoyl-ACP[acyl-carrier-protein] transferase (EC 2.3.1.180), encoded by LFZ56_RS12820. MetaNetX MNXR78083.
- Coenzyme A + Octadecanoyl-ACP (n-C18:0ACP) ⇌ acyl carrier protein + Stearoyl-CoA (n-C18:0CoA) in the cytosol. stearyl-ACP[acyl-carrier-protein] transferase (EC 2.3.1.180), encoded by LFZ56_RS12820. MetaNetX MNXR53368.
- Coenzyme A + Myristoyl-ACP (n-C14:0ACP) ⇌ acyl carrier protein + Tetradecanoyl-CoA (n-C14:0CoA) in the cytosol. tetradecanoyl-ACP[acyl-carrier-protein] transferase (EC 2.3.1.180), encoded by LFZ56_RS12820. MetaNetX MNXR53366.
- 1-tetradecanoyl-sn-glycerol 3-phosphate + Tetradecanoyl-CoA (n-C14:0CoA) → Coenzyme A + 1,2-ditetradecanoyl-sn-glycerol 3-phosphate in the cytosol. myristoyl-1-acylglycerol-3-phosphate O-acyltransferase (EC 2.3.1.51), encoded by LFZ56_RS10515 or LFZ56_RS03490. MetaNetX MNXR94333.
- CTP + proton + 1,2-ditetradecanoyl-sn-glycerol 3-phosphate → CDP-1,2-ditetradecanoylglycerol + Diphosphate in the cytosol. CDP-diacylglycerol synthetase (n-C14:0) (EC 2.7.7.41), encoded by LFZ56_RS10510 or LFZ56_RS17315. MetaNetX MNXR82152.
- CDP-1,2-ditetradecanoylglycerol + Water → CMP + 2 proton + 1,2-ditetradecanoyl-sn-glycerol 3-phosphate in the cytosol. CDP-Diacylglycerol pyrophostatase (n-C14:0) (EC 3.6.1.26), encoded by LFZ56_RS20875. MetaNetX MNXR81884.
- CDP-1,2-ditetradecanoylglycerol + Glycerol 3-phosphate → CMP + proton + Phosphatidylglycerophosphate (ditetradecanoyl, n-C14:0) in the cytosol. Phosphatidylglycerol synthase (n-C14:0) (EC 2.7.8.5), encoded by LFZ56_RS08880 or LFZ56_RS10505. MetaNetX MNXR69693.
- Water + Phosphatidylglycerophosphate (ditetradecanoyl, n-C14:0) → Phosphatidylglycerol (ditetradecanoyl, n-C14:0) + hydrogenphosphate in the cytosol. phosphatidylglycerol phosphate phosphatase (n-C14:0) (EC 3.1.3.27), encoded by LFZ56_RS16435 or LFZ56_RS10045. MetaNetX MNXR94243.
- 2 Phosphatidylglycerol (ditetradecanoyl, n-C14:0) ⇌ cardiolipin (tetratetradecanoyl, n-C14:0) + Glycerol in the cytosol. myristoyl-cardiolipin synthase (EC 2.7.8.-), encoded by LFZ56_RS14650 or LFZ56_RS09885. MetaNetX MNXR94338.
- 2 Phosphatidylglycerol (dihexadecanoyl, n-C16:0) ⇌ cardiolipin (tetrahexadecanoyl, n-C16:0) + Glycerol in the cytosol. palmitoyl-cardiolipin synthase (EC 2.7.8.-), encoded by LFZ56_RS09885 or LFZ56_RS14650. MetaNetX MNXR80553.
- 2 Phosphatidylglycerol (dioctadecanoyl, n-C18:0) ⇌ cardiolipin (tetraoctadecanoyl, n-C18:0) + Glycerol in the cytosol. stearoyl-cardiolipin synthase (EC 2.7.8.-), encoded by LFZ56_RS14650 or LFZ56_RS09885. MetaNetX MNXR80555.
- 2 Phosphatidylglycerol (12-methyl-tetradecanoyl, anteiso-C15) ⇌ cardiolipin (12-methyl-tetradecanoyl, anteiso-C15) + Glycerol in the cytosol. anteisopentadecanoyl-cardiolipin synthase (EC 2.7.8.-), encoded by LFZ56_RS14650 or LFZ56_RS09885. MetaNetX MNXR80560.
- 2 Phosphatidylglycerol (14-methyl-hexadecanoyl, anteiso-C17) ⇌ cardiolipin (14-methyl-hexadecanoyl, anteiso-C17) + Glycerol in the cytosol. anteisoheptadecanoyl-cardiolipin synthase (EC 2.7.8.-), encoded by LFZ56_RS14650 or LFZ56_RS09885. MetaNetX MNXR80557.
- 2 Phosphatidylglycerol (12-methyltridecanoyl, iso-C14) ⇌ cardiolipin (12-methyl-tridecanoyl, iso-C14) + Glycerol in the cytosol. isotetradecanoyl-cardiolipin synthase (EC 2.7.8.-), encoded by LFZ56_RS09885 or LFZ56_RS14650. MetaNetX MNXR80558.
- 2 Phosphatidylglycerol (13-methyltetradecanoyl, iso-C15) ⇌ cardiolipin (13-methyl-tetradecanoyl, iso-C15) + Glycerol in the cytosol. isopentadecanoyl-cardiolipin synthase (EC 2.7.8.-), encoded by LFZ56_RS09885 or LFZ56_RS14650. MetaNetX MNXR80559.
- 2 Phosphatidylglycerol (14-methylpentadecanoyl, iso-C16) ⇌ cardiolipin (14-methyl-pentadecanoyl, iso-C16) + Glycerol in the cytosol. isohexadecanoyl-cardiolipin synthase (EC 2.7.8.-), encoded by LFZ56_RS09885 or LFZ56_RS14650. MetaNetX MNXR80561.
- 2 Phosphatidylglycerol (15-methyl-hexadecanoyl, iso-C17) ⇌ cardiolipin (15-methyl-hexadecanoyl, iso-C17) + Glycerol in the cytosol. isoheptadecanoyl-cardiolipin synthase (EC 2.7.8.-), encoded by LFZ56_RS14650 or LFZ56_RS09885. MetaNetX MNXR80556.
- Glycerol + Nicotinamide adenine dinucleotide → glycerone + proton + Nicotinamide adenine dinucleotide - reduced in the cytosol. Glycerol dehydrogenase (EC 1.1.1.6), encoded by LFZ56_RS15685 or LFZ56_RS20725. MetaNetX MNXR69172.
- ATP + Glycerol → ADP + Glycerol 3-phosphate + proton in the cytosol. Glycerol Kinase (EC 2.7.1.30), encoded by LFZ56_RS20825. Rhea 21647; KEGG R00847; MetaNetX MNXR100348.
- Dodecanoyl-ACP (n-C12:0ACP) + Glycerol 3-phosphate → 1-acyl-sn-glycerol 3-phosphate(2-) + acyl carrier protein in the cytosol. glycerol-3-phosphate acyltransferase (C12:0) (EC 2.3.1.15), encoded by LFZ56_RS20245 or (LFZ56_RS03330 and LFZ56_RS12830). MetaNetX MNXR55513.
- 1-acyl-sn-glycerol 3-phosphate(2-) + Dodecanoyl-ACP (n-C12:0ACP) → acyl carrier protein + 1,2-didodecanoyl-sn-glycerol 3-phosphate in the cytosol. 1-tetradecanoyl-sn-glycerol 3-phosphate O-acyltransferase (n-C12:0) (EC 2.3.1.51), encoded by LFZ56_RS03490 or LFZ56_RS10515. MetaNetX MNXR68311.
- CTP + proton + 1,2-didodecanoyl-sn-glycerol 3-phosphate → CDP-1,2-didodecanoylglycerol + Diphosphate in the cytosol. CDP-diacylglycerol synthetase (n-C12:0) (EC 2.7.7.41), encoded by LFZ56_RS10510 or LFZ56_RS17315. MetaNetX MNXR68647.
- CDP-1,2-didodecanoylglycerol + Water → CMP + 2 proton + 1,2-didodecanoyl-sn-glycerol 3-phosphate in the cytosol. CDP-Diacylglycerol pyrophostatase (n-C12:0) (EC 3.6.1.26), encoded by LFZ56_RS20875. MetaNetX MNXR68488.
- CDP-1,2-didodecanoylglycerol + Glycerol 3-phosphate → CMP + proton + Phosphatidylglycerophosphate (didodecanoyl, n-C12:0) in the cytosol. Phosphatidylglycerol synthase (n-C12:0) (EC 2.7.8.5), encoded by LFZ56_RS10505 or LFZ56_RS08880. MetaNetX MNXR69692.
- Water + Phosphatidylglycerophosphate (didodecanoyl, n-C12:0) → Phosphatidylglycerol (didodecanoyl, n-C12:0) + hydrogenphosphate in the cytosol. phosphatidylglycerol phosphate phosphatase (n-C14:0) (EC 3.1.3.27), encoded by LFZ56_RS16435 or LFZ56_RS10045. MetaNetX MNXR69680.
- CDP-1,2-didodecanoylglycerol + L-serine → CMP + proton + phosphatidylserine (didodecanoyl, n-C12:0) in the cytosol. Phosphatidylserine syntase (n-C12:0) (EC 2.7.8.8), encoded by LFZ56_RS05710. MetaNetX MNXR69812.
- proton + phosphatidylserine (didodecanoyl, n-C12:0) → Carbon dioxide + phosphatidylethanolamine (didodecanoyl, n-C12:0) in the cytosol. Phosphatidylserine decarboxylase (n-C12:0) (EC 4.1.1.65), encoded by LFZ56_RS19595. MetaNetX MNXR84034.
- 1-acyl-sn-glycerol 3-phosphate(2-) + Water → laurate + Glycerol 3-phosphate + proton in the cytosol. Lysophospholipase L1 (2-acylglycerophosphotidate, n-C12:0) (EC 3.1.1.5), encoded by LFZ56_RS21400. MetaNetX MNXR3269.
- Glycerol 3-phosphate + Myristoyl-ACP (n-C14:0ACP) → 1-tetradecanoyl-sn-glycerol 3-phosphate + acyl carrier protein in the cytosol. glycerol-3-phosphate acyltransferase (C14:0) (EC 2.3.1.15), encoded by LFZ56_RS20245 or (LFZ56_RS12830 and LFZ56_RS03330). MetaNetX MNXR69065.
- 1-tetradecanoyl-sn-glycerol 3-phosphate + Myristoyl-ACP (n-C14:0ACP) → acyl carrier protein + 1,2-ditetradecanoyl-sn-glycerol 3-phosphate in the cytosol. 1-tetradecanoyl-sn-glycerol 3-phosphate O-acyltransferase (n-C14:0) (EC 2.3.1.51), encoded by LFZ56_RS03490 or LFZ56_RS10515. MetaNetX MNXR81582.
- 1-tetradecanoyl-sn-glycerol 3-phosphate + Water → Glycerol 3-phosphate + proton + tetradecanoate (n-C14:0) in the cytosol. Lysophospholipase L1 (2-acylglycerophosphotidate, n-C14:0) (EC 3.1.1.5), encoded by LFZ56_RS21400. MetaNetX MNXR3270.
- Glycerol 3-phosphate + cis-tetradec-7-enoyl-[acyl-carrier protein] (n-C14:1) → 1-tetradec-7-enoyl-sn-glycerol 3-phosphate + acyl carrier protein in the cytosol. glycerol-3-phosphate acyltransferase (C14:1) (EC 2.3.1.15), encoded by LFZ56_RS20245 or (LFZ56_RS12830 and LFZ56_RS03330). MetaNetX MNXR69066.
- 1-tetradec-7-enoyl-sn-glycerol 3-phosphate + cis-tetradec-7-enoyl-[acyl-carrier protein] (n-C14:1) → acyl carrier protein + 1,2-ditetradec-7-enoyl-sn-glycerol 3-phosphate in the cytosol. 1-tetradec-7-enoyl-sn-glycerol 3-phosphate O-acyltransferase (n-C14:1) (EC 2.3.1.51), encoded by LFZ56_RS10515 or LFZ56_RS03490. MetaNetX MNXR68313.
- CTP + proton + 1,2-ditetradec-7-enoyl-sn-glycerol 3-phosphate → CDP-1,2-ditetradec-7-enoylglycerol + Diphosphate in the cytosol. CDP-diacylglycerol synthetase (n-C14:1) (EC 2.7.7.41), encoded by LFZ56_RS17315 or LFZ56_RS10510. MetaNetX MNXR68649.
- CDP-1,2-ditetradec-7-enoylglycerol + Water → CMP + 2 proton + 1,2-ditetradec-7-enoyl-sn-glycerol 3-phosphate in the cytosol. CDP-Diacylglycerol pyrophostatase (n-C14:1) (EC 3.6.1.26), encoded by LFZ56_RS20875. MetaNetX MNXR68490.
- CDP-1,2-ditetradec-7-enoylglycerol + Glycerol 3-phosphate → CMP + proton + Phosphatidylglycerophosphate (ditetradec-7-enoyl, n-C14:1) in the cytosol. Phosphatidylglycerol synthase (n-C14:1) (EC 2.7.8.5), encoded by LFZ56_RS08880 or LFZ56_RS10505. MetaNetX MNXR69694.
- Water + Phosphatidylglycerophosphate (ditetradec-7-enoyl, n-C14:1) → Phosphatidylglycerol (ditetradec-7-enoyl, n-C14:1) + hydrogenphosphate in the cytosol. phosphatidylglycerol phosphate phosphatase (n-C14:1) (EC 3.1.3.27), encoded by LFZ56_RS16435 or LFZ56_RS10045. MetaNetX MNXR94244.
- CDP-1,2-ditetradec-7-enoylglycerol + L-serine → CMP + proton + phosphatidylserine (ditetradec-7-enoyl, n-C14:1) in the cytosol. Phosphatidylserine syntase (n-C14:1) (EC 2.7.8.8), encoded by LFZ56_RS05710. MetaNetX MNXR69814.
- proton + phosphatidylserine (ditetradec-7-enoyl, n-C14:1) → Carbon dioxide + phosphatidylethanolamine (ditetradec-7-enoyl, n-C14:1) in the cytosol. Phosphatidylserine decarboxylase (n-C14:1) (EC 4.1.1.65), encoded by LFZ56_RS19595. MetaNetX MNXR94266.
- 1-tetradec-7-enoyl-sn-glycerol 3-phosphate + Water → Glycerol 3-phosphate + proton + tetradecenoate (n-C14:1) in the cytosol. Lysophospholipase L1 (2-acylglycerophosphotidate, n-C14:1) (EC 3.1.1.5), encoded by LFZ56_RS21400. MetaNetX MNXR69333.
- Glycerol 3-phosphate + Palmitoyl-ACP (n-C16:0ACP) → 1-hexadecanoyl-sn-glycerol 3-phosphate + acyl carrier protein in the cytosol. glycerol-3-phosphate acyltransferase (C16:0) (EC 2.3.1.15), encoded by LFZ56_RS20245 or (LFZ56_RS03330 and LFZ56_RS12830). MetaNetX MNXR69067.
- 1-hexadecanoyl-sn-glycerol 3-phosphate + Palmitoyl-CoA (n-C16:0CoA) → Coenzyme A + 1,2-dihexadecanoyl-sn-glycerol 3-phosphate in the cytosol. palmitoyl-1-acylglycerol-3-phosphate O-acyltransferase (EC 2.3.1.51), encoded by LFZ56_RS10515 or LFZ56_RS03490. MetaNetX MNXR94332.
- CTP + proton + 1,2-dihexadecanoyl-sn-glycerol 3-phosphate → CDP-1,2-dihexadecanoylglycerol + Diphosphate in the cytosol. CDP-diacylglycerol synthetase (n-C16:0) (EC 2.7.7.41), encoded by LFZ56_RS17315 or LFZ56_RS10510. MetaNetX MNXR82153.
- CDP-1,2-dihexadecanoylglycerol + Water → CMP + 2 proton + 1,2-dihexadecanoyl-sn-glycerol 3-phosphate in the cytosol. CDP-Diacylglycerol pyrophostatase (n-C16:0) (EC 3.6.1.26), encoded by LFZ56_RS20875. MetaNetX MNXR81885.
- CDP-1,2-dihexadecanoylglycerol + Glycerol 3-phosphate → CMP + proton + Phosphatidylglycerophosphate (dihexadecanoyl, n-C16:0) in the cytosol. Phosphatidylglycerol synthase (n-C16:0) (EC 2.7.8.5), encoded by LFZ56_RS08880 or LFZ56_RS10505. MetaNetX MNXR69695.
- Water + Phosphatidylglycerophosphate (dihexadecanoyl, n-C16:0) → Phosphatidylglycerol (dihexadecanoyl, n-C16:0) + hydrogenphosphate in the cytosol. phosphatidylglycerol phosphate phosphatase (n-C16:0) (EC 3.1.3.27), encoded by LFZ56_RS16435 or LFZ56_RS10045. MetaNetX MNXR69683.
- CDP-1,2-dihexadecanoylglycerol + L-serine → CMP + proton + phosphatidylserine (dihexadecanoyl, n-C16:0) in the cytosol. Phosphatidylserine syntase (n-C16:0) (EC 2.7.8.8), encoded by LFZ56_RS05710. MetaNetX MNXR69815.
- proton + phosphatidylserine (dihexadecanoyl, n-C16:0) → Carbon dioxide + phosphatidylethanolamine (dihexadecanoyl, n-C16:0) in the cytosol. Phosphatidylserine decarboxylase (n-C16:0) (EC 4.1.1.65), encoded by LFZ56_RS19595. MetaNetX MNXR69804.
- 1-hexadecanoyl-sn-glycerol 3-phosphate + Palmitoyl-ACP (n-C16:0ACP) → acyl carrier protein + 1,2-dihexadecanoyl-sn-glycerol 3-phosphate in the cytosol. 1-hexadecanoyl-sn-glycerol 3-phosphate O-acyltransferase (n-C16:0) (EC 2.3.1.51), encoded by LFZ56_RS03490 or LFZ56_RS10515. MetaNetX MNXR81583.
- 1-hexadecanoyl-sn-glycerol 3-phosphate + Water → Glycerol 3-phosphate + proton + Hexadecanoate (n-C16:0) in the cytosol. Lysophospholipase L1 (2-acylglycerophosphotidate, n-C16:0) (EC 3.1.1.5), encoded by LFZ56_RS21400. MetaNetX MNXR69334.
- Glycerol 3-phosphate + cis-hexadec-9-enoyl-[acyl-carrier protein] (n-C16:1) → 1-hexadec-9-enoyl-sn-glycerol 3-phosphate + acyl carrier protein in the cytosol. glycerol-3-phosphate acyltransferase (C16:1) (EC 2.3.1.15), encoded by LFZ56_RS20245 or (LFZ56_RS12830 and LFZ56_RS03330). MetaNetX MNXR82925.
- 1-hexadec-9-enoyl-sn-glycerol 3-phosphate + cis-hexadec-9-enoyl-[acyl-carrier protein] (n-C16:1) → acyl carrier protein + 1,2-dihexadec-9-enoyl-sn-glycerol 3-phosphate in the cytosol. 1-hexadec-7-enoyl-sn-glycerol 3-phosphate O-acyltransferase (n-C16:1) (EC 2.3.1.51), encoded by LFZ56_RS10515 or LFZ56_RS03490. MetaNetX MNXR81585.
- CTP + proton + 1,2-dihexadec-9-enoyl-sn-glycerol 3-phosphate → CDP-1,2-dihexadec-9-enoylglycerol + Diphosphate in the cytosol. CDP-diacylglycerol synthetase (n-C16:1) (EC 2.7.7.41), encoded by LFZ56_RS10510 or LFZ56_RS17315. MetaNetX MNXR68652.
- CDP-1,2-dihexadec-9-enoylglycerol + Water → CMP + 2 proton + 1,2-dihexadec-9-enoyl-sn-glycerol 3-phosphate in the cytosol. CDP-Diacylglycerol pyrophostatase (n-C16:1) (EC 3.6.1.26), encoded by LFZ56_RS20875. MetaNetX MNXR68493.
- CDP-1,2-dihexadec-9-enoylglycerol + Glycerol 3-phosphate → CMP + proton + Phosphatidylglycerophosphate (dihexadec-9-enoyl, n-C16:1) in the cytosol. Phosphatidylglycerol synthase (n-C16:1) (EC 2.7.8.5), encoded by LFZ56_RS08880 or LFZ56_RS10505. MetaNetX MNXR69697.
- Water + Phosphatidylglycerophosphate (dihexadec-9-enoyl, n-C16:1) → Phosphatidylglycerol (dihexadec-9-enoyl, n-C16:1) + hydrogenphosphate in the cytosol. phosphatidylglycerol phosphate phosphatase (n-C16:1) (EC 3.1.3.27), encoded by LFZ56_RS16435 or LFZ56_RS10045. MetaNetX MNXR69685.
- CDP-1,2-dihexadec-9-enoylglycerol + L-serine → CMP + proton + phosphatidylserine (dihexadec-9-enoyl, n-C16:1) in the cytosol. Phosphatidylserine syntase (n-C16:1) (EC 2.7.8.8), encoded by LFZ56_RS05710. MetaNetX MNXR69816.
- proton + phosphatidylserine (dihexadec-9-enoyl, n-C16:1) → Carbon dioxide + phosphatidylethanolamine (dihexadec-9enoyl, n-C16:1) in the cytosol. Phosphatidylserine decarboxylase (n-C16:1) (EC 4.1.1.65), encoded by LFZ56_RS19595. MetaNetX MNXR84036.
- 1-hexadec-9-enoyl-sn-glycerol 3-phosphate + Water → Glycerol 3-phosphate + proton + Hexadecenoate (n-C16:1) in the cytosol. Lysophospholipase L1 (2-acylglycerophosphotidate, n-C16:1) (EC 3.1.1.5), encoded by LFZ56_RS21400. MetaNetX MNXR80380.
- Glycerol 3-phosphate + Octadecanoyl-ACP (n-C18:0ACP) → 1-octadecanoyl-sn-glycerol 3-phosphate + acyl carrier protein in the cytosol. glycerol-3-phosphate acyltransferase (C18:0) (EC 2.3.1.15), encoded by LFZ56_RS20245 or (LFZ56_RS12830 and LFZ56_RS03330). MetaNetX MNXR82926.
- 1-octadecanoyl-sn-glycerol 3-phosphate + Stearoyl-CoA (n-C18:0CoA) → Coenzyme A + 1,2-dioctadecanoyl-sn-glycerol 3-phosphate in the cytosol. stearoyl-1-acylglycerol-3-phosphate O-acyltransferase (EC 2.3.1.51), encoded by LFZ56_RS10515 or LFZ56_RS03490. MetaNetX MNXR94334.
- CTP + proton + 1,2-dioctadecanoyl-sn-glycerol 3-phosphate → CDP-1,2-dioctadecanoylglycerol + Diphosphate in the cytosol. CDP-diacylglycerol synthetase (n-C18:0) (EC 2.7.7.41), encoded by LFZ56_RS17315 or LFZ56_RS10510. MetaNetX MNXR82154.
- CDP-1,2-dioctadecanoylglycerol + Water → CMP + 2 proton + 1,2-dioctadecanoyl-sn-glycerol 3-phosphate in the cytosol. CDP-Diacylglycerol pyrophostatase (n-C18:0) (EC 3.6.1.26), encoded by LFZ56_RS20875. MetaNetX MNXR81886.
- CDP-1,2-dioctadecanoylglycerol + Glycerol 3-phosphate → CMP + proton + Phosphatidylglycerophosphate (dioctadecanoyl, n-C18:0) in the cytosol. Phosphatidylglycerol synthase (n-C18:0) (EC 2.7.8.5), encoded by LFZ56_RS08880 or LFZ56_RS10505. MetaNetX MNXR69698.
- Water + Phosphatidylglycerophosphate (dioctadecanoyl, n-C18:0) → Phosphatidylglycerol (dioctadecanoyl, n-C18:0) + hydrogenphosphate in the cytosol. phosphatidylglycerol phosphate phosphatase (n-C18:0) (EC 3.1.3.27), encoded by LFZ56_RS16435 or LFZ56_RS10045. MetaNetX MNXR69686.
- CDP-1,2-dioctadecanoylglycerol + L-serine → CMP + proton + phosphatidylserine (dioctadecanoyl, n-C18:0) in the cytosol. Phosphatidylserine syntase (n-C18:0) (EC 2.7.8.8), encoded by LFZ56_RS05710. MetaNetX MNXR69817.
- proton + phosphatidylserine (dioctadecanoyl, n-C18:0) → Carbon dioxide + phosphatidylethanolamine (dioctadecanoyl, n-C18:0) in the cytosol. Phosphatidylserine decarboxylase (n-C18:0) (EC 4.1.1.65), encoded by LFZ56_RS19595. MetaNetX MNXR69806.
- 1-octadecanoyl-sn-glycerol 3-phosphate + Octadecanoyl-ACP (n-C18:0ACP) → acyl carrier protein + 1,2-dioctadecanoyl-sn-glycerol 3-phosphate in the cytosol. 1-octadecanoyl-sn-glycerol 3-phosphate O-acyltransferase (n-C18:0) (EC 2.3.1.51), encoded by LFZ56_RS03490 or LFZ56_RS10515. MetaNetX MNXR81586.
- 1-octadecanoyl-sn-glycerol 3-phosphate + Water → Glycerol 3-phosphate + proton + octadecanoate (n-C18:0) in the cytosol. Lysophospholipase L1 (2-acylglycerophosphotidate, n-C18:0) (EC 3.1.1.5), encoded by LFZ56_RS21400. MetaNetX MNXR69336.
- Glycerol 3-phosphate + cis-octadec-11-enoyl-[acyl-carrier protein] (n-C18:1) → 1-octadec-11-enoyl-sn-glycerol 3-phosphate + acyl carrier protein in the cytosol. glycerol-3-phosphate acyltransferase (C18:1) (EC 2.3.1.15), encoded by LFZ56_RS20245 or (LFZ56_RS12830 and LFZ56_RS03330). MetaNetX MNXR82928.
- 1-octadec-11-enoyl-sn-glycerol 3-phosphate + cis-octadec-11-enoyl-[acyl-carrier protein] (n-C18:1) → acyl carrier protein + 1,2-dioctadec-11-enoyl-sn-glycerol 3-phosphate in the cytosol. 1-octadec-7-enoyl-sn-glycerol 3-phosphate O-acyltransferase (n-C18:1) (EC 2.3.1.51), encoded by LFZ56_RS03490 or LFZ56_RS10515. MetaNetX MNXR81588.
- CTP + proton + 1,2-dioctadec-11-enoyl-sn-glycerol 3-phosphate → CDP-1,2-dioctadec-11-enoylglycerol + Diphosphate in the cytosol. CDP-diacylglycerol synthetase (n-C18:1) (EC 2.7.7.41), encoded by LFZ56_RS10510 or LFZ56_RS17315. MetaNetX MNXR68654.
- CDP-1,2-dioctadec-11-enoylglycerol + Water → CMP + 2 proton + 1,2-dioctadec-11-enoyl-sn-glycerol 3-phosphate in the cytosol. CDP-Diacylglycerol pyrophostatase (n-C18:1) (EC 3.6.1.26), encoded by LFZ56_RS20875. MetaNetX MNXR68495.
- CDP-1,2-dioctadec-11-enoylglycerol + Glycerol 3-phosphate → CMP + proton + Phosphatidylglycerophosphate (dioctadec-11-enoyl, n-C18:1) in the cytosol. Phosphatidylglycerol synthase (n-C18:1) (EC 2.7.8.5), encoded by LFZ56_RS10505 or LFZ56_RS08880. MetaNetX MNXR69699.
- Water + Phosphatidylglycerophosphate (dioctadec-11-enoyl, n-C18:1) → Phosphatidylglycerol (dioctadec-11-enoyl, n-C18:1) + hydrogenphosphate in the cytosol. phosphatidylglycerol phosphate phosphatase (n-C18:1) (EC 3.1.3.27), encoded by LFZ56_RS16435 or LFZ56_RS10045. MetaNetX MNXR69687.
- CDP-1,2-dioctadec-11-enoylglycerol + L-serine → CMP + proton + phosphatidylserine (dioctadec-11-enoyl, n-C18:1) in the cytosol. Phosphatidylserine syntase (n-C18:1) (EC 2.7.8.8), encoded by LFZ56_RS05710. MetaNetX MNXR69818.
- proton + phosphatidylserine (dioctadec-11-enoyl, n-C18:1) → Carbon dioxide + phosphatidylethanolamine (dioctadec-11-enoyl, n-C18:1) in the cytosol. Phosphatidylserine decarboxylase (n-C18:1) (EC 4.1.1.65), encoded by LFZ56_RS19595. MetaNetX MNXR69807.
- 1-octadec-11-enoyl-sn-glycerol 3-phosphate + Water → Glycerol 3-phosphate + proton + octadecenoate (n-C18:1) in the cytosol. Lysophospholipase L1 (2-acylglycerophosphotidate, n-C18:1) (EC 3.1.1.5), encoded by LFZ56_RS21400. MetaNetX MNXR69337.
- fa4coa,Anteiso-C15:0 CoA Anteisopentadecanoyl-CoA + Glycerol 3-phosphate + proton → 1-anteisopentadecanoyl-sn-glycerol 3-phosphate (12-methyl-tetradecanoyl, anteiso-C15) + Coenzyme A in the cytosol. anteisopentadecanoyl-glycerol-3-phosphate O-acyltransferase (EC 2.3.1.15), encoded by LFZ56_RS20245 or (LFZ56_RS03330 and LFZ56_RS12830). MetaNetX MNXR28666.
- 1-anteisopentadecanoyl-sn-glycerol 3-phosphate (12-methyl-tetradecanoyl, anteiso-C15) + fa4coa,Anteiso-C15:0 CoA Anteisopentadecanoyl-CoA → Coenzyme A + proton + 1,2-dianteisopentadecanoyl-sn-glycerol 3-phosphate (12-methyl-tetradecanoyl, anteiso-C15) in the cytosol. anteisopentadecanoyl-1-acylglycerol-3-phosphate O-acyltransferase (EC 2.3.1.51), encoded by LFZ56_RS10515 or LFZ56_RS03490. MetaNetX MNXR28675.
- CTP + proton + 1,2-dianteisopentadecanoyl-sn-glycerol 3-phosphate (12-methyl-tetradecanoyl, anteiso-C15) → CDP-1,2-dianteisopentadecanoylglycerol (12-methyl-tetradecanoyl, anteiso-C15) + Diphosphate in the cytosol. anteisopentadecanoyl-phosphatidate cytidylyltransferase (EC 2.7.7.41), encoded by LFZ56_RS17315 or LFZ56_RS10510. MetaNetX MNXR80505.
- CDP-1,2-dianteisopentadecanoylglycerol (12-methyl-tetradecanoyl, anteiso-C15) + Glycerol 3-phosphate → CMP + proton + Phosphatidylglycerophosphate (12-methyl-tetradecanoyl, anteiso-C15) in the cytosol. anteisopentadecanoyl-CDPdiacylglycerolsn-glycerol-3-phosphate 3-phosphatidyltransferase (EC 2.7.8.5), encoded by LFZ56_RS08880 or LFZ56_RS10505. MetaNetX MNXR28720.
- Water + Phosphatidylglycerophosphate (12-methyl-tetradecanoyl, anteiso-C15) → Phosphatidylglycerol (12-methyl-tetradecanoyl, anteiso-C15) + hydrogenphosphate in the cytosol. anteisopentadecanoyl-Phosphatidylglycerophosphate phosphohydrolase (EC 3.1.3.27), encoded by LFZ56_RS16435 or LFZ56_RS10045. MetaNetX MNXR28726.
- CDP-1,2-dianteisopentadecanoylglycerol (12-methyl-tetradecanoyl, anteiso-C15) + L-serine → CMP + proton + Phosphatidylserine (12-methyl-tetradecanoyl, anteiso-C15) in the cytosol. anteisopentadecanoyl-CDPdiacylglycerol-serine O-phosphatidyltransferase (EC 2.7.8.8), encoded by LFZ56_RS05710. MetaNetX MNXR28687.
- proton + Phosphatidylserine (12-methyl-tetradecanoyl, anteiso-C15) → Carbon dioxide + Phosphatidylethanolamine (12-methyl-tetradecanoyl, anteiso-C15) in the cytosol. anteisopentadecanoyl-phosphatidylserine decarboxylase (EC 4.1.1.65), encoded by LFZ56_RS19595. MetaNetX MNXR28693.
- fa12coa,Anteiso-C17:0 CoA Anteisoheptadecanoyl-CoA + Glycerol 3-phosphate → 1-anteisoheptadecanoyl-sn-glycerol 3-phosphate (14-methyl-hexadecanoyl, anteiso-C17) + Coenzyme A in the cytosol. anteisoheptadecanoyl-glycerol-3-phosphate O-acyltransferase (EC 2.3.1.15), encoded by LFZ56_RS20245 or (LFZ56_RS12830 and LFZ56_RS03330). MetaNetX MNXR28663.
- 1-anteisoheptadecanoyl-sn-glycerol 3-phosphate (14-methyl-hexadecanoyl, anteiso-C17) + fa12coa,Anteiso-C17:0 CoA Anteisoheptadecanoyl-CoA → Coenzyme A + 1,2-dianteisoheptadecanoyl-sn-glycerol 3-phosphate (14-methyl-hexadecanoyl, anteiso-C17) in the cytosol. anteisoheptadecanoyl-1-acylglycerol-3-phosphate O-acyltransferase (EC 2.3.1.51), encoded by LFZ56_RS03490 or LFZ56_RS10515. MetaNetX MNXR28671.
- CTP + proton + 1,2-dianteisoheptadecanoyl-sn-glycerol 3-phosphate (14-methyl-hexadecanoyl, anteiso-C17) → CDP-1,2-dianteisoheptadecanoylglycerol (14-methyl-hexadecanoyl, anteiso-C17) + Diphosphate in the cytosol. anteisoheptadecanoyl-phosphatidate cytidylyltransferase (EC 2.7.7.41), encoded by LFZ56_RS17315 or LFZ56_RS10510. MetaNetX MNXR80502.